Organism: Miscanthus sinensis
Source: MapMan bin assignment (PLAZA 5.0)

Genes assigned to this bin (3):
- Misin17G201900
- Misin06G270500
- Misin05G279300

MapMan bin: Protein modification > phosphorylation > protein aspartate phosphatase superfamily > FCP phosphatase families > subcluster G phosphatase
Identifier: 18.4.26.1.4
Parent bin: Protein modification > phosphorylation > protein aspartate phosphatase superfamily > FCP phosphatase families
